L-methionine biosynthesis via de novo pathway in Puma concolor

Class: Amino-acid biosynthesis. Proteins placed by automatic annotation (unreviewed entries).

Sub-pathway: L-methionine from L-homocysteine (BhmT route)
Step 1 of 1: betaine--homocysteine S-methyltransferase (EC 2.1.1.5). Genes: LOC112860571 (A0A6P6HUV7), LOC112860987 (A0A6P6HWX9)
  L-homocysteine + glycine betaine = N,N-dimethylglycine + L-methionine [RHEA:22336]

Sub-pathway: L-methionine from L-homocysteine (MetH route)
Step 1 of 1: methionine synthase (EC 2.1.1.13). Genes: MTR (A0A6P6H4Y2)
  (6S)-5-methyl-5,6,7,8-tetrahydrofolate + L-homocysteine = (6S)-5,6,7,8-tetrahydrofolate + L-methionine [RHEA:11172]
